# Fatty acid biosynthesis - Mycolicibacterium alvei
KEGG pathway malv00061
Organism: Mycolicibacterium alvei (Prokaryotes > Bacteria > Actinomycetota > Mycolicibacterium)
Genes are placed on KEGG's reference pathway by orthology. The organism may not use every step.
Class: Metabolism > Lipid metabolism

Fatty acid biosynthesis, elongation (module M00083, complete in this genome):
(1) Acetyl-[acyl-carrier protein] + Malonyl-[acyl-carrier protein] => Acetoacetyl-[acp]. Acetyl-[acyl-carrier protein] + Malonyl-[acyl-carrier protein] <=> Acetoacetyl-[acp] + CO2 + Acyl-carrier protein (R04355, EC 2.3.1.179, 2.3.1.-). Catalysed by 3-oxoacyl-[acyl-carrier-protein] synthase II: MALV_00740, MALV_57360; fatty acid synthase, bacteria type: MALV_53740.
(2) Acetoacetyl-[acp] <=> (3R)-3-Hydroxybutanoyl-[acyl-carrier protein]. (3R)-3-Hydroxybutanoyl-[acyl-carrier protein] + NADP+ <=> Acetoacetyl-[acp] + NADPH + H+ (R04533, EC 1.1.1.100, 2.3.1.-). Catalysed by 3-oxoacyl-[acyl-carrier protein] reductase: MALV_01770, fabG_2 (MALV_13720), MALV_17000, fabG_3 (MALV_17250), MALV_22140, MALV_29270, MALV_29360, MALV_31870, fabG_5 (MALV_32650), MALV_33210, MALV_35780, MALV_42380, MALV_48480, MALV_52130, MALV_52700, MALV_52940; fatty acid synthase, bacteria type: MALV_53740.
(3) (3R)-3-Hydroxybutanoyl-[acyl-carrier protein] <=> But-2-enoyl-[acyl-carrier protein]. (3R)-3-Hydroxybutanoyl-[acyl-carrier protein] <=> But-2-enoyl-[acyl-carrier protein] + H2O (R04428, EC 2.3.1.-). Catalysed by fatty acid synthase, bacteria type: MALV_53740.
(4) But-2-enoyl-[acyl-carrier protein] <=> Butyryl-[acp]. Butyryl-[acp] + NAD+ <=> But-2-enoyl-[acyl-carrier protein] + NADH + H+ (R04429, EC 2.3.1.-). Catalysed by fatty acid synthase, bacteria type: MALV_53740.
(5) Butyryl-[acp] + Malonyl-[acyl-carrier protein] => 3-Oxohexanoyl-[acp]. Butyryl-[acp] + Malonyl-[acyl-carrier protein] <=> 3-Oxohexanoyl-[acp] + CO2 + Acyl-carrier protein (R04952, EC 2.3.1.179, 2.3.1.-). Catalysed by 3-oxoacyl-[acyl-carrier-protein] synthase II: MALV_00740, MALV_57360; fatty acid synthase, bacteria type: MALV_53740.
(6) 3-Oxohexanoyl-[acp] <=> (3R)-3-Hydroxyhexanoyl-[acyl-carrier protein]. (3R)-3-Hydroxyhexanoyl-[acyl-carrier protein] + NADP+ <=> 3-Oxohexanoyl-[acp] + NADPH + H+ (R04953, EC 1.1.1.100, 2.3.1.-). Catalysed by 3-oxoacyl-[acyl-carrier protein] reductase: MALV_01770, fabG_2, MALV_17000, fabG_3, MALV_22140, MALV_29270, MALV_29360, MALV_31870, fabG_5, MALV_33210, MALV_35780, MALV_42380, MALV_48480, MALV_52130, MALV_52700, MALV_52940; fatty acid synthase, bacteria type: MALV_53740.
(7) (3R)-3-Hydroxyhexanoyl-[acyl-carrier protein] <=> trans-Hex-2-enoyl-[acp]. (3R)-3-Hydroxyhexanoyl-[acyl-carrier protein] <=> trans-Hex-2-enoyl-[acp] + H2O (R04954, EC 2.3.1.-). Catalysed by fatty acid synthase, bacteria type: MALV_53740.
(8) trans-Hex-2-enoyl-[acp] <=> Hexanoyl-[acp]. Hexanoyl-[acp] + NAD+ <=> trans-Hex-2-enoyl-[acp] + NADH + H+ (R04955, EC 2.3.1.-). Catalysed by fatty acid synthase, bacteria type: MALV_53740.
(9) Hexanoyl-[acp] + Malonyl-[acyl-carrier protein] => 3-Oxooctanoyl-[acp]. Hexanoyl-[acp] + Malonyl-[acyl-carrier protein] <=> 3-Oxooctanoyl-[acp] + CO2 + Acyl-carrier protein (R04957, EC 2.3.1.179, 2.3.1.-). Catalysed by 3-oxoacyl-[acyl-carrier-protein] synthase II: MALV_00740, MALV_57360; fatty acid synthase, bacteria type: MALV_53740.
(10) 3-Oxooctanoyl-[acp] <=> (3R)-3-Hydroxyoctanoyl-[acyl-carrier protein]. (3R)-3-Hydroxyoctanoyl-[acyl-carrier protein] + NADP+ <=> 3-Oxooctanoyl-[acp] + NADPH + H+ (R04536, EC 1.1.1.100, 2.3.1.-). Catalysed by 3-oxoacyl-[acyl-carrier protein] reductase: MALV_01770, fabG_2, MALV_17000, fabG_3, MALV_22140, MALV_29270, MALV_29360, MALV_31870, fabG_5, MALV_33210, MALV_35780, MALV_42380, MALV_48480, MALV_52130, MALV_52700, MALV_52940; fatty acid synthase, bacteria type: MALV_53740.
(11) (3R)-3-Hydroxyoctanoyl-[acyl-carrier protein] <=> trans-Oct-2-enoyl-[acp]. (3R)-3-Hydroxyoctanoyl-[acyl-carrier protein] <=> trans-Oct-2-enoyl-[acp] + H2O (R04537, EC 2.3.1.-). Catalysed by fatty acid synthase, bacteria type: MALV_53740.
(12) trans-Oct-2-enoyl-[acp] <=> Octanoyl-[acp]. Octanoyl-[acp] + NAD+ <=> trans-Oct-2-enoyl-[acp] + NADH + H+ (R04958, EC 2.3.1.-). Catalysed by fatty acid synthase, bacteria type: MALV_53740.
(13) Octanoyl-[acp] + Malonyl-[acyl-carrier protein] => 3-Oxodecanoyl-[acp]. Octanoyl-[acp] + Malonyl-[acyl-carrier protein] <=> 3-Oxodecanoyl-[acp] + CO2 + Acyl-carrier protein (R04960, EC 2.3.1.179, 2.3.1.-). Catalysed by 3-oxoacyl-[acyl-carrier-protein] synthase II: MALV_00740, MALV_57360; fatty acid synthase, bacteria type: MALV_53740.
(14) 3-Oxodecanoyl-[acp] <=> (3R)-3-Hydroxydecanoyl-[acyl-carrier protein]. (3R)-3-Hydroxydecanoyl-[acyl-carrier protein] + NADP+ <=> 3-Oxodecanoyl-[acp] + NADPH (R04534, EC 1.1.1.100, 2.3.1.-). Catalysed by 3-oxoacyl-[acyl-carrier protein] reductase: MALV_01770, fabG_2, MALV_17000, fabG_3, MALV_22140, MALV_29270, MALV_29360, MALV_31870, fabG_5, MALV_33210, MALV_35780, MALV_42380, MALV_48480, MALV_52130, MALV_52700, MALV_52940; fatty acid synthase, bacteria type: MALV_53740.
(15) (3R)-3-Hydroxydecanoyl-[acyl-carrier protein] <=> trans-Dec-2-enoyl-[acp]. (3R)-3-Hydroxydecanoyl-[acyl-carrier protein] <=> trans-Dec-2-enoyl-[acp] + H2O (R04535, EC 2.3.1.-). Catalysed by fatty acid synthase, bacteria type: MALV_53740.
(16) trans-Dec-2-enoyl-[acp] <=> Decanoyl-[acp]. Decanoyl-[acp] + NAD+ <=> trans-Dec-2-enoyl-[acp] + NADH + H+ (R04961, EC 2.3.1.-). Catalysed by fatty acid synthase, bacteria type: MALV_53740.
(17) Decanoyl-[acp] + Malonyl-[acyl-carrier protein] => 3-Oxododecanoyl-[acp]. Decanoyl-[acp] + Malonyl-[acyl-carrier protein] <=> 3-Oxododecanoyl-[acp] + CO2 + Acyl-carrier protein (R04963, EC 2.3.1.179, 2.3.1.-). Catalysed by 3-oxoacyl-[acyl-carrier-protein] synthase II: MALV_00740, MALV_57360; fatty acid synthase, bacteria type: MALV_53740.
(18) 3-Oxododecanoyl-[acp] <=> (3R)-3-Hydroxydodecanoyl-[acyl-carrier protein]. (3R)-3-Hydroxydodecanoyl-[acyl-carrier protein] + NADP+ <=> 3-Oxododecanoyl-[acp] + NADPH + H+ (R04964, EC 1.1.1.100, 2.3.1.-). Catalysed by 3-oxoacyl-[acyl-carrier protein] reductase: MALV_01770, fabG_2, MALV_17000, fabG_3, MALV_22140, MALV_29270, MALV_29360, MALV_31870, fabG_5, MALV_33210, MALV_35780, MALV_42380, MALV_48480, MALV_52130, MALV_52700, MALV_52940; fatty acid synthase, bacteria type: MALV_53740.
(19) (3R)-3-Hydroxydodecanoyl-[acyl-carrier protein] <=> trans-Dodec-2-enoyl-[acp]. (3R)-3-Hydroxydodecanoyl-[acyl-carrier protein] <=> trans-Dodec-2-enoyl-[acp] + H2O (R04965, EC 2.3.1.-). Catalysed by fatty acid synthase, bacteria type: MALV_53740.
(20) trans-Dodec-2-enoyl-[acp] <=> Dodecanoyl-[acyl-carrier protein]. Dodecanoyl-[acyl-carrier protein] + NAD+ <=> trans-Dodec-2-enoyl-[acp] + NADH + H+ (R04724, EC 2.3.1.-). Catalysed by fatty acid synthase, bacteria type: MALV_53740.
(21) Dodecanoyl-[acyl-carrier protein] + Malonyl-[acyl-carrier protein] => 3-Oxotetradecanoyl-[acp]. Dodecanoyl-[acyl-carrier protein] + Malonyl-[acyl-carrier protein] <=> 3-Oxotetradecanoyl-[acp] + CO2 + Acyl-carrier protein (R04726, EC 2.3.1.179, 2.3.1.-). Catalysed by 3-oxoacyl-[acyl-carrier-protein] synthase II: MALV_00740, MALV_57360; fatty acid synthase, bacteria type: MALV_53740.
(22) 3-Oxotetradecanoyl-[acp] <=> (3R)-3-Hydroxytetradecanoyl-[acyl-carrier protein]. (3R)-3-Hydroxytetradecanoyl-[acyl-carrier protein] + NADP+ <=> 3-Oxotetradecanoyl-[acp] + NADPH + H+ (R04566, EC 1.1.1.100, 2.3.1.-). Catalysed by 3-oxoacyl-[acyl-carrier protein] reductase: MALV_01770, fabG_2, MALV_17000, fabG_3, MALV_22140, MALV_29270, MALV_29360, MALV_31870, fabG_5, MALV_33210, MALV_35780, MALV_42380, MALV_48480, MALV_52130, MALV_52700, MALV_52940; fatty acid synthase, bacteria type: MALV_53740.
(23) (3R)-3-Hydroxytetradecanoyl-[acyl-carrier protein] <=> trans-Tetradec-2-enoyl-[acp]. (3R)-3-Hydroxytetradecanoyl-[acyl-carrier protein] <=> trans-Tetradec-2-enoyl-[acp] + H2O (R04568, EC 2.3.1.-). Catalysed by fatty acid synthase, bacteria type: MALV_53740.
(24) trans-Tetradec-2-enoyl-[acp] <=> Tetradecanoyl-[acp]. Tetradecanoyl-[acp] + NAD+ <=> trans-Tetradec-2-enoyl-[acp] + NADH + H+ (R04966, EC 2.3.1.-). Catalysed by fatty acid synthase, bacteria type: MALV_53740.
(25) Tetradecanoyl-[acp] + Malonyl-[acyl-carrier protein] => 3-Oxohexadecanoyl-[acp]. Tetradecanoyl-[acp] + Malonyl-[acyl-carrier protein] <=> 3-Oxohexadecanoyl-[acp] + CO2 + Acyl-carrier protein (R04968, EC 2.3.1.179, 2.3.1.-). Catalysed by 3-oxoacyl-[acyl-carrier-protein] synthase II: MALV_00740, MALV_57360; fatty acid synthase, bacteria type: MALV_53740.
(26) 3-Oxohexadecanoyl-[acp] <=> (3R)-3-Hydroxypalmitoyl-[acyl-carrier protein]. (3R)-3-Hydroxypalmitoyl-[acyl-carrier protein] + NADP+ <=> 3-Oxohexadecanoyl-[acp] + NADPH + H+ (R04543, EC 1.1.1.100, 2.3.1.-). Catalysed by 3-oxoacyl-[acyl-carrier protein] reductase: MALV_01770, fabG_2, MALV_17000, fabG_3, MALV_22140, MALV_29270, MALV_29360, MALV_31870, fabG_5, MALV_33210, MALV_35780, MALV_42380, MALV_48480, MALV_52130, MALV_52700, MALV_52940; fatty acid synthase, bacteria type: MALV_53740.
(27) (3R)-3-Hydroxypalmitoyl-[acyl-carrier protein] <=> trans-Hexadec-2-enoyl-[acp]. (3R)-3-Hydroxypalmitoyl-[acyl-carrier protein] <=> trans-Hexadec-2-enoyl-[acp] + H2O (R04544, EC 2.3.1.-). Catalysed by fatty acid synthase, bacteria type: MALV_53740.
(28) trans-Hexadec-2-enoyl-[acp] <=> Hexadecanoyl-[acp]. Hexadecanoyl-[acp] + NAD+ <=> trans-Hexadec-2-enoyl-[acp] + NADH + H+ (R04969, EC 2.3.1.-). Catalysed by fatty acid synthase, bacteria type: MALV_53740.

Fatty acid biosynthesis, initiation (module M00082, complete in this genome):
(1) Acetyl-CoA <=> Malonyl-CoA. ATP + Acetyl-CoA + HCO3- <=> ADP + Orthophosphate + Malonyl-CoA (R00742, EC 6.4.1.2). Catalysed by acetyl-CoA carboxylase biotin carboxyl carrier protein: MALV_19120; acetyl-CoA/propionyl-CoA/long-chain acyl-CoA carboxylase, biotin carboxylase, biotin carboxyl carrier protein: bccA (MALV_19970); acetyl-CoA/propionyl-CoA carboxylase carboxyl transferase subunit: MALV_02260.
(2) Malonyl-CoA => Malonyl-[acyl-carrier protein]. Malonyl-CoA + Acyl-carrier protein <=> CoA + Malonyl-[acyl-carrier protein] (R01626, EC 2.3.1.39, 2.3.1.-). Catalysed by [acyl-carrier-protein] S-malonyltransferase: fabD (MALV_02300), MALV_24710; fatty acid synthase, bacteria type: MALV_53740.
(3) From the substrate of step 1: Acetyl-CoA => Acetyl-[acyl-carrier protein]. Acetyl-CoA + Acyl-carrier protein <=> CoA + Acetyl-[acyl-carrier protein] (R01624, EC 2.3.1.-). Catalysed by fatty acid synthase, bacteria type: MALV_53740.
(4) Acetyl-[acyl-carrier protein] + Malonyl-[acyl-carrier protein] => Acetoacetyl-[acp]. Reaction R04355 (MALV_00740, MALV_57360, MALV_53740), as in step 1 of module M00083.
Alternative to steps 3-4: Acetyl-CoA + Malonyl-[acyl-carrier protein] => Acetoacetyl-[acp]. Acetyl-CoA + Malonyl-[acyl-carrier protein] <=> Acetoacetyl-[acp] + CoA + CO2 (R10707, EC 2.3.1.180). Catalysed by 3-oxoacyl-[acyl-carrier-protein] synthase III: MALV_23810.

Further reactions:
Hexadecanoic acid => Palmitoyl-CoA. ATP + Hexadecanoic acid + CoA <=> AMP + Palmitoyl-CoA + Diphosphate (R01280, EC 6.2.1.3). Catalysed by long-chain-fatty-acid---CoA ligase: MALV_03030, MALV_17280, MALV_35790, MALV_51830.
Acyl-[acyl-carrier protein] + Malonyl-[acyl-carrier protein] => 3-Oxoacyl-[acyl-carrier protein]. Acyl-[acyl-carrier protein] + Malonyl-[acyl-carrier protein] <=> 3-Oxoacyl-[acyl-carrier protein] + CO2 + Acyl-carrier protein (R02768, EC 2.3.1.179). Catalysed by 3-oxoacyl-[acyl-carrier-protein] synthase II: MALV_00740, MALV_57360.
3-Oxoacyl-[acyl-carrier protein] <=> (3R)-3-Hydroxyacyl-[acyl-carrier protein]. (3R)-3-Hydroxyacyl-[acyl-carrier protein] + NADP+ <=> 3-Oxoacyl-[acyl-carrier protein] + NADPH + H+ (R02767, EC 1.1.1.100). Catalysed by 3-oxoacyl-[acyl-carrier protein] reductase: MALV_01770, fabG_2, MALV_17000, fabG_3, MALV_22140, MALV_29270, MALV_29360, MALV_31870, fabG_5, MALV_33210, MALV_35780, MALV_42380, MALV_48480, MALV_52130, MALV_52700, MALV_52940.
Hexadecanoyl-[acp] + Malonyl-[acyl-carrier protein] => 3-Oxostearoyl-[acp]. Hexadecanoyl-[acp] + Malonyl-[acyl-carrier protein] <=> 3-Oxostearoyl-[acp] + Acyl-carrier protein + CO2 (R07762, EC 2.3.1.179, 2.3.1.-). Catalysed by 3-oxoacyl-[acyl-carrier-protein] synthase II: MALV_00740, MALV_57360; fatty acid synthase, bacteria type: MALV_53740.
3-Oxostearoyl-[acp] <=> (3R)-3-Hydroxyoctadecanoyl-[acyl-carrier protein]. 3-Oxostearoyl-[acp] + NADPH + H+ <=> (3R)-3-Hydroxyoctadecanoyl-[acyl-carrier protein] + NADP+ (R07763, EC 1.1.1.100, 2.3.1.-). Catalysed by 3-oxoacyl-[acyl-carrier protein] reductase: MALV_01770, fabG_2, MALV_17000, fabG_3, MALV_22140, MALV_29270, MALV_29360, MALV_31870, fabG_5, MALV_33210, MALV_35780, MALV_42380, MALV_48480, MALV_52130, MALV_52700, MALV_52940; fatty acid synthase, bacteria type: MALV_53740.
(3R)-3-Hydroxyoctadecanoyl-[acyl-carrier protein] <=> (2E)-Octadecenoyl-[acp]. (3R)-3-Hydroxyoctadecanoyl-[acyl-carrier protein] <=> (2E)-Octadecenoyl-[acp] + H2O (R07764, EC 2.3.1.-). Catalysed by fatty acid synthase, bacteria type: MALV_53740.
(2E)-Octadecenoyl-[acp] <=> Octadecanoyl-[acyl-carrier protein]. (2E)-Octadecenoyl-[acp] + NADH + H+ <=> Octadecanoyl-[acyl-carrier protein] + NAD+ (R07765, EC 2.3.1.-). Catalysed by fatty acid synthase, bacteria type: MALV_53740.
Octadecanoyl-[acyl-carrier protein] => Oleoyl-[acyl-carrier protein]. Octadecanoyl-[acyl-carrier protein] + 2 Reduced ferredoxin + Oxygen + 2 H+ <=> Oleoyl-[acyl-carrier protein] + 2 Oxidized ferredoxin + 2 H2O (R03370, EC 1.14.19.2). Catalysed by acyl-[acyl-carrier protein] desaturase: MALV_27210, MALV_39100, MALV_43500, MALV_44260; acyl-[acyl-carrier protein] desaturase: MALV_48340.
Hexadecanoyl-[acp] => Hexadecenoyl-[acyl-carrier protein]. Hexadecanoyl-[acp] + 2 Reduced ferredoxin + Oxygen + 2 H+ <=> Hexadecenoyl-[acyl-carrier protein] + 2 Oxidized ferredoxin + 2 H2O (R08161, EC 1.14.19.2). Catalysed by acyl-[acyl-carrier protein] desaturase: MALV_27210, MALV_39100, MALV_43500, MALV_44260; acyl-[acyl-carrier protein] desaturase: MALV_48340.
Hexadecanoyl-[acp] => Palmitoyl-CoA. Hexadecanoyl-[acp] + CoA <=> Palmitoyl-CoA + Acyl-carrier protein (R10700, EC 2.3.1.-). Catalysed by fatty acid synthase, bacteria type: MALV_53740.
Long-chain fatty acid => Long-chain acyl-CoA. ATP + Long-chain fatty acid + CoA <=> AMP + Diphosphate + Long-chain acyl-CoA (R00390, EC 6.2.1.3). Catalysed by long-chain-fatty-acid---CoA ligase: MALV_03030, MALV_17280, MALV_35790, MALV_51830.
Malonyl-CoA + Acetyl-CoA => Long-chain acyl-CoA. Acetyl-CoA + n Malonyl-CoA + n NADPH + n NADH + 2n H+ <=> Long-chain acyl-CoA + n CoA + n CO2 + n NADP+ + n NAD+ + n H2O (R12328, EC 2.3.1.-). Catalysed by fatty acid synthase, bacteria type: MALV_53740.

Compounds on the reference map, across all species:
Acetyl-CoA; Malonyl-CoA; Palmitoyl-CoA; Acyl-[acyl-carrier protein]; Acyl-carrier protein; Hexadecanoic acid; Malonate; Long-chain fatty acid; 3-Oxoacyl-[acyl-carrier protein]; trans-2,3-Dehydroacyl-[acyl-carrier protein]; (9Z)-Octadecenoic acid; Oleoyl-[acyl-carrier protein]; Malonyl-[acyl-carrier protein]; (3R)-3-Hydroxyacyl-[acyl-carrier protein]; Octadecanoic acid; Decanoic acid; Dodecanoic acid; Long-chain acyl-CoA; Acetyl-[acyl-carrier protein]; Octadecanoyl-[acyl-carrier protein]; cis-Dec-3-enoyl-[acp]; But-2-enoyl-[acyl-carrier protein]; (3R)-3-Hydroxybutanoyl-[acyl-carrier protein]; (3R)-3-Hydroxydecanoyl-[acyl-carrier protein]; (3R)-3-Hydroxyoctanoyl-[acyl-carrier protein]; (3R)-3-Hydroxypalmitoyl-[acyl-carrier protein]; (3R)-3-Hydroxytetradecanoyl-[acyl-carrier protein]; Dodecanoyl-[acyl-carrier protein]; Acetoacetyl-[acp]; Butyryl-[acp]; 3-Oxohexanoyl-[acp]; (3R)-3-Hydroxyhexanoyl-[acyl-carrier protein]; trans-Hex-2-enoyl-[acp]; Hexanoyl-[acp]; 3-Oxooctanoyl-[acp]; trans-Oct-2-enoyl-[acp]; Octanoyl-[acp]; 3-Oxodecanoyl-[acp]; trans-Dec-2-enoyl-[acp]; Decanoyl-[acp]; 3-Oxododecanoyl-[acp]; (3R)-3-Hydroxydodecanoyl-[acyl-carrier protein]; trans-Dodec-2-enoyl-[acp]; 3-Oxotetradecanoyl-[acp]; trans-Tetradec-2-enoyl-[acp]; Tetradecanoyl-[acp]; 3-Oxohexadecanoyl-[acp]; trans-Hexadec-2-enoyl-[acp]; Hexadecanoyl-[acp]; Octanoic acid; Tetradecanoic acid; (9Z)-Hexadecenoic acid; 3-Oxostearoyl-[acp]; (3R)-3-Hydroxyoctadecanoyl-[acyl-carrier protein]; (2E)-Octadecenoyl-[acp]; Hexadecenoyl-[acyl-carrier protein]; Long-chain acyl-[acyl-carrier protein]; n-7 Unsaturated acyl-[acyl-carrier protein]

Modules complete in this genome:
beta-Oxidation, acyl-CoA synthesis (M00086)
Fatty acid biosynthesis, initiation (M00082)
Fatty acid biosynthesis, elongation (M00083)

Related pathways:
Citrate cycle (TCA cycle); Fatty acid elongation; Fatty acid degradation; beta-Alanine metabolism; Glycerolipid metabolism; Glycerophospholipid metabolism; Pyruvate metabolism; Lipoic acid metabolism
